Organism: Halalkalibacter nanhaiisediminis. Proteins placed by automatic annotation (unreviewed entries).

Sub-pathway: (S)-allantoin from urate
Step 1 of 3: factor independent urate hydroxylase (EC 1.7.3.3). Genes: IQ10_03085 (A0A562QCP9)
  urate + O2 + H2O = 5-hydroxyisourate + H2O2 [RHEA:21368]
Step 3 of 3: 2-oxo-4-hydroxy-4-carboxy-5-ureidoimidazoline decarboxylase (EC 4.1.1.97). Genes: IQ10_03086 (A0A562QCU2)
  5-hydroxy-2-oxo-4-ureido-2,5-dihydro-1H-imidazole-5-carboxylate + H(+) = (S)-allantoin + CO2 [RHEA:26301]

Pathway: urate degradation (purine metabolism) in Halalkalibacter nanhaiisediminis.
